A KEGG organism pathway
Organism: Propithecus coquereli (Coquerel's sifaka) (Eukaryotes > Animals > Mammals > Primates)
Projected from a reference pathway through KEGG orthologs, so not all of it need apply to this organism.

## Interactions and regulation (reference wiring, genes placed by orthology)
Key: -> activation, -| inhibition, => induced expression, =| repressed expression, --- binding, -+- dissociation, ..> indirect effect, -/- lost interaction, ... state change.
DCHS1 -> the complex of WWC1 + NF2 + FRMD6 (indirect effect)
RASSF1 -> STK3
STK3 -> LATS2/LATS1; MOB1B (phosphorylation)
LATS2/LATS1 -| YAP1/WWTR1 (phosphorylation)
RASSF6 -| STK3
FAT4 -> the complex of WWC1 + NF2 + FRMD6 (indirect effect)
105805276 [CSNK1E] -> the complex of WWC1 + NF2 + FRMD6 (indirect effect)
WWC1 -> the complex of SAV1 + STK3 (indirect effect)
RASSF2/RASSF4 -| STK3
LATS2/LATS1 -| YAP1 (phosphorylation)
LIMD1/AJUBA/WTIP -| SAV1; LATS2/LATS1
YAP1/WWTR1 --- TEAD2 group (TEAD2, TEAD3, TEAD4, TEAD1)
DCHS1 -> the complex of WWC1 + NF2 (indirect effect)
FAT4 -> the complex of WWC1 + NF2 (indirect effect)
105805276 [CSNK1E] -> the complex of WWC1 + NF2 (indirect effect)
WWC1 -> the complex of SAV1 + STK3 (indirect effect)
YAP1 --- TEAD2 group
LATS2/LATS1 -| YAP1
PAK1 -> TEAD2 group (indirect effect)

## Genes
PAK1 (105811507): serine/threonine-protein kinase PAK 1 isoform X1 [K04409; EC 2.7.11.1]
STK3 (105809799): serine/threonine-protein kinase 3 isoform X1 [K04412]
MOB1B (105822836): MOB kinase activator 1 [K06685]
LATS2 (105808164): serine/threonine-protein kinase LATS2 [K08791; EC 2.7.11.1]
LATS1 (105819353): serine/threonine-protein kinase LATS1 isoform X1 [K08791; EC 2.7.11.1]
105805276: casein kinase I isoform delta-A isoform X1 [K08960; EC 2.7.11.1]
TEAD2 (105809418): transcriptional enhancer factor TEF-4 [K09448]
TEAD3 (105812219): transcriptional enhancer factor TEF-5 isoform X1 [K09448]
TEAD4 (105815814): transcriptional enhancer factor TEF-3 [K09448]
TEAD1 (105818298): transcriptional enhancer factor TEF-1 isoform X1 [K09448]
RASSF1 (105805709): ras association domain-containing protein 1 isoform X1 [K09850]
RASSF2 (105806219): Ras association domain-containing protein 2/4 [K09851]
RASSF4 (105818049): Ras association domain-containing protein 2/4 [K09851]
RASSF6 (105822814): Ras association domain-containing protein 6 [K09854]
DCHS1 (105818440): protocadherin-16/23 [K16507]
FAT4 (105810231): protocadherin Fat 4 [K16669]
LIMD1 (105806060): LIM domain-containing protein 1 [K16682]
AJUBA (105814477): LIM domain-containing protein ajuba [K16682]
WTIP (105816151): Wilms tumor protein 1-interacting protein [K16682]
NF2 (105810219): merlin isoform X1 [K16684]
WWC1 (105819498): protein KIBRA [K16685]
SAV1 (105825913): scaffold protein salvador [K16686]
YAP1 (105822268): transcriptional coactivator YAP1 [K16687]
WWTR1 (105809177): WW domain-containing transcription regulator protein 1 [K16820]
FRMD6 (105825901): FERM domain-containing protein 6 [K16822]

The pathway described above: Hippo signaling pathway - multiple species - Propithecus coquereli (Coquerel's sifaka)
KEGG pathway pcoq04392
Class: Environmental Information Processing > Signal transduction
